Organism: Asticcacaulis benevestitus DSM 16100 = ATCC BAA-896. Proteins placed by automatic annotation (unreviewed entries).

Member: dTDP-4-dehydrorhamnose 3,5-epimerase (EC 5.1.3.13). Genes: ABENE_10795 (V4PBA0), ABENE_13750 (V4RDF2)
  dTDP-4-dehydro-6-deoxy-alpha-D-glucose = dTDP-4-dehydro-beta-L-rhamnose [RHEA:16969]
Member: dTDP-4-dehydrorhamnose reductase (EC 1.1.1.133). Genes: ABENE_10805 (V4PUT1)
  dTDP-beta-L-rhamnose + NADP(+) = dTDP-4-dehydro-beta-L-rhamnose + NADPH + H(+) [RHEA:21796]

Pathway: dTDP-L-rhamnose biosynthesis (carbohydrate biosynthesis) in Asticcacaulis benevestitus DSM 16100 = ATCC BAA-896.
